# MIRBASE_MIR8708

Organism: Gossypium raimondii
Source: PlantGSEA

Predicted targets of miR8708

Genes (16):
Gorai.007G016200 Gorai.008G248300 Gorai.001G005300 Gorai.002G213400 Gorai.013G012600 Gorai.006G237000 Gorai.009G203300 Gorai.007G326900 Gorai.013G234800 Gorai.012G011500 Gorai.007G305900 Gorai.013G013900 Gorai.011G262100 Gorai.003G071400 Gorai.007G375300 Gorai.013G099300
